cuticular wax biosynthesis

Organism: Zea mays B97
Source: MaizeGDB_E2P2_B97 E2P2 pathway table (computationally predicted pathway/genome database)

Reactions in order:
1. a very-long-chain fatty acyl-CoA + NADPH + H+ => a very-long-chain fatty aldehyde + coenzyme A + NADP+ (EC 1.2.1; RXN-1021)
   no enzyme is linked to this step in the database
2. a very-long-chain fatty aldehyde => an alkane + carbon monoxide (EC 4.1.99.5; RXN-1025)
   no enzyme is linked to this step in the database
3. an alkane => a secondary alcohol (RXN-1022)
   no enzyme is linked to this step in the database
4. a secondary alcohol + an oxidized electron carrier => a ketone + a reduced two electron carrier (EC 1.1.99; RXN-1023)
   no enzyme is linked to this step in the database
5. a very-long-chain fatty acyl-CoA + 2 NADPH + 2 H+ => a very-long-chain fatty alcohol + 2 NADP+ + coenzyme A (EC 1.2.1; RXNQT-4192)
   no enzyme is linked to this step in the database
6. a very-long-chain fatty alcohol + a long-chain fatty acyl-CoA => a wax ester + coenzyme A (EC 2.3.1.75; RXNQT-4193)
   enzyme: long-chain-alcohol O-fatty-acyltransferase, encoded by Zm00018ab082700, Zm00018ab089350, Zm00018ab161850, Zm00018ab163610, Zm00018ab309400, Zm00018ab402060, Zm00018ab422510, Zm00018ab446130

Genes (8): Zm00018ab082700, Zm00018ab089350, Zm00018ab161850, Zm00018ab163610, Zm00018ab309400, Zm00018ab402060, Zm00018ab422510, Zm00018ab446130

Identifier: PWY-282
Pathway class: Epidermal Structures; Fatty Acid and Lipid Biosynthesis
Linked pathways: a very-long-chain fatty acyl-CoA -> very long chain fatty acid biosynthesis I
Evidence in the reference record: experimental
References: PMID 10330468, 16980563, 18621978, 17905869

Summary (from the reference record of this pathway):
Above-ground epidermal surfaces of vascular plants are covered by a lipophilic layer known as the cuticle. Plant cuticles are composed of cutin (cutin biosynthesis) and cuticular wax. The major components of cuticular wax are very long chain fatty acids (chain length is greater than 18 carbon) and very long chain fatty acid derived aldehydes, alkanes, secondary alcohols, ketones, primary alcohols, and wax esters. The composition of cuticular wax varies among species and even within species in different tissues and at different developmental stages.
